DTTP biosynthesis in Streptococcus equi subsp. equi 4047

Class: Pyrimidine metabolism. Proteins placed by automatic annotation (unreviewed entries).

Member: thymidylate synthase (EC 2.1.1.45). Genes: thyA (SEQ_1110, C0M9R4)
  dUMP + (6R)-5,10-methylene-5,6,7,8-tetrahydrofolate = 7,8-dihydrofolate + dTMP [RHEA:12104]
